One subsystem of EMBL GEMs Thermus islandicus DSM 21543, a genome-scale metabolic model of Thermus islandicus DSM 21543: 8 reactions and 5 genes.
The model file names no subsystems; reactions are grouped by the subsystem or pathway that their identifiers have in BiGG, VMH, KEGG or MetaCyc, so a group may be only a fragment of its pathway.

1. Glycolaldehyde dehydrogenase, EC 1.2.1.21
   Glycolaldehyde + H2O + NAD+ => Glycolate + 2 H+ + NADH  (cytosol)

2. Formyltetrahydrofolate deformylase, EC 3.5.1.10
   10-Formyltetrahydrofolate + H2O => Formate + H+ + 5,6,7,8-Tetrahydrofolate  (cytosol)
   Genes: WP_028490759.1

3. Formate-tetrahydrofolate ligase, EC 6.3.4.3
   ATP + Formate + 5,6,7,8-Tetrahydrofolate => 10-Formyltetrahydrofolate + ADP + Phosphate  (cytosol)
   Genes: WP_022798851.1

4. Methenyltetrahydrofolate cyclohydrolase, EC 3.5.4.9
   H2O + 5,10-Methenyltetrahydrofolate <=> 10-Formyltetrahydrofolate + H+  (cytosol)
   Genes: WP_022798851.1

5. Glycine Cleavage System, EC 2.1.2.10
   Glycine + NAD+ + 5,6,7,8-Tetrahydrofolate => CO2 + 5,10-Methylenetetrahydrofolate + NADH + Ammonium  (cytosol)
   Genes: WP_022798169.1

6. Methylenetetrahydrofolate dehydrogenase (NADP), EC 1.5.1.5
   5,10-Methylenetetrahydrofolate + NADP+ <=> 5,10-Methenyltetrahydrofolate + NADPH  (cytosol)
   Genes: WP_022798851.1

7. Methylenetetrahydrofolate dehydrogenase  NAD, EC 1.5.1.15
   5,10-Methylenetetrahydrofolate + NAD+ => 5,10-Methenyltetrahydrofolate + NADH  (cytosol)
   Genes: WP_022798323.1

8. 5 10 methylenetetrahydrofolatereductase  NADPH, EC 1.5.1.20
   2 H+ + 5,10-Methylenetetrahydrofolate + NADPH => 5-Methyltetrahydrofolate + NADP+  (cytosol)
   Genes: WP_022799331.1

Subsystem: Folate Metabolism